Cell cycle organisation > mitosis and meiosis > metaphase to anaphase transition > Anaphase-Promoting Complex/Cyclosome (APC/C)-dependent ubiquitination > APC/C E3 ubiquitin protein ligase complex > platform subcomplex > component APC1
Quercus lobata, MapMan bin assignment (PLAZA 5.0)

Identifier: 13.3.3.1.1.1.1
Parent bin: Cell cycle organisation > mitosis and meiosis > metaphase to anaphase transition > Anaphase-Promoting Complex/Cyclosome (APC/C)-dependent ubiquitination > APC/C E3 ubiquitin protein ligase complex > platform subcomplex

Genes assigned to this bin (1):
- QL08p063313
